# Protein biosynthesis > ribosome biogenesis > small ribosomal subunit (SSU) > SSU processome > pre-40S ribosomal subunit nuclear assembly > MPP10 module > assembly factor (Imp3)

Organism: Ananas comosus
Source: MapMan bin assignment (PLAZA 5.0)

Genes assigned to this bin (1):
- LOC109712055 (U3 small nucleolar ribonucleoprotein protein IMP3)

Identifier: 17.1.3.2.1.1.1
Parent bin: Protein biosynthesis > ribosome biogenesis > small ribosomal subunit (SSU) > SSU processome > pre-40S ribosomal subunit nuclear assembly > MPP10 module
